Organism: Meiothermus ruber DSM 1279, genome GCF_000024425.1 (Deinococcota); 5 of 7 orthologous groups of one pathway present.

- SsuD, Pyrimidine monooxygenase RutA (COG2141; EC 1.14.99.46): MRUB_RS00050 (WP_013012311.1, 356 aa)
  (1) uracil + FMNH2 + NADH + O2 = (Z)-3-ureidoacrylate + FMN + NAD(+) + H2O + H(+). (2) thymine + FMNH2 + NADH + O2 = (Z)-2-methylureidoacrylate + FMN + NAD(+) + H2O + H(+)
- RidA, Enamine deaminase RidA (COG0251; EC 3.5.99.10): MRUB_RS08985 (WP_013014035.1, 118 aa), MRUB_RS10685 (WP_013014369.1, 137 aa), MRUB_RS15130 (WP_013015250.1, 125 aa)
  (1) 2-iminobutanoate + H2O = 2-oxobutanoate + NH4(+). (2) 2-iminopropanoate + H2O = pyruvate + NH4(+)
- NfnB, Malonic semialdehyde reductase (COG0778; EC 1.1.1.298): MRUB_RS00920 (WP_013012481.1, 206 aa), MRUB_RS01755 (WP_013012644.1, 229 aa), MRUB_RS09630 (WP_013014158.1, 261 aa), MRUB_RS11590 (WP_013014549.1, 317 aa), MRUB_RS12225 (WP_013014677.1, 200 aa)
  3-hydroxypropanoate + NADP(+) = 3-oxopropanoate + NADPH + H(+)
- YdfG, 3-hydroxy acid dehydrogenase (COG4221; 1.1.1.298;EC 1.1.1.381): MRUB_RS05650 (WP_013013400.1, 233 aa), MRUB_RS11840 (WP_013014599.1, 233 aa)
  3-hydroxypropanoate + NADP(+) = 3-oxopropanoate + NADPH + H(+); L-allo-threonine + NADP(+) = aminoacetone + CO2 + NADPH
- RutF, NADH-flavin reductase (COG1853; EC 1.5.1.42): MRUB_RS06750 (WP_174320990.1, 150 aa)
  FMNH2 + NAD(+) = FMN + NADH + 2 H(+)
Not found in this genome: PncA (COG1335), UraA (COG2233)

Pathway or system: Pyrimidine degradation.
